Glyoxylate and dicarboxylate metabolism in unclassified Oscillospiraceae (metagenomic species pangenome msp_1030)
Subsystem of Gut microbiome atlas model msp_1030, a genome-scale metabolic model of unclassified Oscillospiraceae (metagenomic species pangenome msp_1030). It holds 11 reactions.
The model file names no subsystems; reactions are grouped by the subsystem or pathway that their identifiers have in BiGG, VMH, KEGG or MetaCyc, so a group may be only a fragment of its pathway.

reaction | equation | compartment | EC | gene rule | PMID
4-Hydroxy-2-oxoglutarate glyoxylate-lyase | 4-Hydroxy-2-oxoglutarate -> Pyruvate + Glyoxalate | cytosol | 4.1.3.16, 4.1.1.3, 4.1.2.14 | - | -
Glycolate:NADP+ oxidoreductase | NADPH + Glyoxalate + H+ -> NADP + Glycolate | cytosol | 1.1.1.79, 1.1.1.26 | - | -
(S)-2-Hydroxy-acid:oxygen 2-oxidoreductase | O2 + Glycolate -> H2O2 + Glyoxalate | cytosol | 1.1.3.15 | - | -
Formate:NAD+ oxidoreductase | NAD + Formate -> NADH + CO2 | cytosol | 1.2.1.2 | - | -
glycine synthase | NAD + Glycine + Tetrahydrofolate <-> NADH + CO2 + NH3 + 5-10-Methylenetetrahydrofolate | cytosol | 2.1.2.10 | - | -
glycolaldehyde:NAD+ oxidoreductase | H2O + NAD + Glycolaldehyde -> NADH + 2 H+ + Glycolate | cytosol | 1.2.1.21 | - | -
(R)-Glycerate:NAD+ oxidoreductase | NADH + H+ + Tartronate semialdehyde -> NAD + Glycerate | cytosol | 1.1.1.60 | - | -
(R)-Glycerate:NADP+ oxidoreductase | NADPH + H+ + Tartronate semialdehyde -> NADP + Glycerate | cytosol | 1.1.1.60 | - | -
D-Ribulose 1,5-bisphosphate carboxy-lyase (dimerizing) | O2 + D-Ribulose 1,5-bisphosphate -> 2 H+ + 3-Phosphoglycerate + 2-Phosphoglycolate | cytosol | 4.1.1.39 | - | -
2-Phosphoglycolate phosphohydrolase | H2O + 2-Phosphoglycolate -> Phosphate + H+ + Glycolate | cytosol | 3.1.3.18 | - | -
L-Glutamate:ferredoxin oxidoreductase (transaminating) | 2-Oxoglutarate + L-Glutamine + 2 H+ + 2 Reducedferredoxin -> 2 L-Glutamate + 2 Oxidizedferredoxin | cytosol | 1.4.7.1 | - | -